Retinol metabolism - Onychostoma macrolepis
KEGG pathway omc00830
Organism: Onychostoma macrolepis (Eukaryotes > Animals > Fishes > Cypriniformes)
The steps and any description are KEGG's general ones. This genome's genes are matched to them by orthology.
Class: Metabolism > Metabolism of cofactors and vitamins

## Reactions
- beta-Carotene => Retinal. beta-Carotene + Oxygen <=> 2 Retinal (R00032, EC 1.13.11.63). Catalysed by beta-carotene 15,15'-dioxygenase: bco1l (131543254), bco1 (131544153).
- Retinal => Retinoate. Retinal + NAD+ + H2O <=> Retinoate + NADH + H+ (R02123, EC 1.2.1.36). Catalysed by retinal dehydrogenase: aldh1a2 (131544375), aldh1a3 (131545025).
- Retinoate => all-trans-Retinoyl-beta-glucuronide. Retinoate + UDP-glucuronate <=> all-trans-Retinoyl-beta-glucuronide + UDP (R02902, EC 2.4.1.17). Catalysed by glucuronosyltransferase: 131540589, 131540591, 131541076, 131541436, ugt5d1 (131548408), ugt5f1 (131524118), ugt5g2 (131548805), 131548924, 131548927, 131548929, 131532995, ugt5a2 (131534667), ugt5a1 (131534668), ugt5a5 (131534669), 131535841, 131535864, 131535873, ugt5g1 (131544101), ugt5e1 (131545221), 131546878, 131546880, 131546904, 131546905, 131540390.
- Retinoate => all-trans-18-Hydroxyretinoic acid. Retinoate + [Reduced NADPH---hemoprotein reductase] + Oxygen <=> all-trans-18-Hydroxyretinoic acid + [Oxidized NADPH---hemoprotein reductase] + H2O (R08390, EC 1.14.14.1, 1.14.14.-). Catalysed by cytochrome P450 family 3 subfamily A: 131536899, 131538018; cytochrome P450 family 26 subfamily A: cyp26a1 (131551059); cytochrome P450 family 26 subfamily B: cyp26b1 (131544638); cytochrome P450 family 26 subfamily C: cyp26c1 (131523205).
- Retinoate => all-trans-5,6-Epoxyretinoic acid. Retinoate + NADPH + H+ + Oxygen <=> all-trans-5,6-Epoxyretinoic acid + NADP+ + H2O (R08391, EC 1.14.14.1). Catalysed by cytochrome P450 family 3 subfamily A: 131536899, 131538018.
- Retinoate => all-trans-4-Hydroxyretinoic acid. Retinoate + [Reduced NADPH---hemoprotein reductase] + Oxygen <=> all-trans-4-Hydroxyretinoic acid + [Oxidized NADPH---hemoprotein reductase] + H2O (R08392, EC 1.14.14.1, 1.14.14.-). Catalysed by cytochrome P450 family 3 subfamily A: 131536899, 131538018; cytochrome P450 family 26 subfamily A: cyp26a1; cytochrome P450 family 26 subfamily B: cyp26b1; cytochrome P450 family 26 subfamily C: cyp26c1.
- Retinal => Retinoate. Retinal + Oxygen + H2O <=> Retinoate + Hydrogen peroxide (R02125, EC 1.2.3.1). Catalysed by aldehyde oxidase: aox5 (131529641), aox6 (131529646).
- 11-cis-Retinal <=> 11-cis-Retinol. 11-cis-Retinol + NAD+ <=> 11-cis-Retinal + NADH + H+ (R03048, EC 1.1.1.315, 1.1.1.-). Catalysed by 11-cis-retinol dehydrogenase / 3alpha-hydroxysteroid dehydrogenase: rdh5 (131531002); retinol dehydrogenase 10: 131549473, rdh10a (131533589), rdh20 (131542926), rdh10b (131526580).
- 11-cis-Retinol => 11-cis-Retinyl palmitate. Palmitoyl-CoA + 11-cis-Retinol <=> CoA + 11-cis-Retinyl palmitate (R08381, EC 2.3.1.76). Catalysed by diacylglycerol O-acyltransferase 1: dgat1a (131526337), dgat1b (131522422).
- 11-cis-Retinol => 11-cis-Retinyl palmitate. Palmitoylphosphatidylcholine + 11-cis-Retinol <=> 11-cis-Retinyl palmitate + 2-Acyl-sn-glycero-3-phosphocholine (R08389, EC 2.3.1.135). Catalysed by phosphatidylcholine-retinol O-acyltransferase: 131548138, lratb.2 (131548148), lrata (131549657), si:dkey-30k22.5 (131543983).
- 11-cis-Retinal <=> 11-cis-Retinol. 11-cis-Retinol + NADP+ <=> 11-cis-Retinal + NADPH + H+ (R08380, EC 1.1.1.-). Catalysed by retinol dehydrogenase 10: 131549473, rdh10a, rdh20, rdh10b.
- 9-cis-Retinol <=> 9-cis-Retinal. 9-cis-Retinol + NAD+ <=> 9-cis-Retinal + NADH + H+ (R08382, EC 1.1.1.315). Catalysed by 11-cis-retinol dehydrogenase / 3alpha-hydroxysteroid dehydrogenase: rdh5.
- 9-cis-Retinal => 9-cis-Retinoic acid. 9-cis-Retinal + Oxygen + H2O <=> 9-cis-Retinoic acid + Hydrogen peroxide (R08384, EC 1.2.3.1). Catalysed by aldehyde oxidase: aox5, aox6.
- 9-cis-Retinal => 9-cis-Retinoic acid. 9-cis-Retinal + NAD+ + H2O <=> 9-cis-Retinoic acid + NADH + H+ (R08385, EC 1.2.1.36). Catalysed by retinal dehydrogenase: aldh1a2, aldh1a3.
- 9-cis-Retinol <=> 9-cis-Retinal. 9-cis-Retinol + NADP+ <=> 9-cis-Retinal + NADPH + H+ (R08383, EC 1.1.1.-). Catalysed by dehydrogenase/reductase SDR family member 4: dhrs4 (131544313); retinol dehydrogenase 12: si:dkey-73n8.3 (131532846), zgc:112332 (131533179), rdh12l (131533528), crdh (131525581), 131543393, 131543923, 131543924, rdh12 (131552077), crdhl (131521551), si:dkey-94e7.2 (131528856).
- Retinol <=> Retinal. Retinol + NAD+ <=> Retinal + NADH + H+ (R02124, EC 1.1.1.1, 1.1.1.105). Catalysed by S-(hydroxymethyl)glutathione dehydrogenase / alcohol dehydrogenase: adh8a (131551802), 131551803, zgc:77938 (131553172), adh5l (131553173), adh5 (131553447); all-trans-retinol dehydrogenase (NAD+): si:dkey-221h15.4 (131527357), sdr16c5b (131544991).
- Retinol => Retinyl ester. Acyl-CoA + Retinol <=> CoA + Retinyl ester (R02366, EC 2.3.1.76). Catalysed by diacylglycerol O-acyltransferase 1: dgat1a, dgat1b.
- Retinyl ester => Retinol. Retinyl palmitate + H2O <=> Retinol + Hexadecanoic acid (R02368, EC 3.1.1.-). Catalysed by patatin-like phospholipase domain-containing protein 4: pnpla4 (131546696).
- Retinol <=> Retinyl palmitate. Palmitoyl-CoA + Retinol <=> CoA + Retinyl palmitate (R02367, EC 2.3.1.76). Catalysed by diacylglycerol O-acyltransferase 1: dgat1a, dgat1b.
- Retinol => all-trans-13,14-Dihydroretinol. all-trans-13,14-Dihydroretinol + Acceptor <=> Retinol + Reduced acceptor (R07163, EC 1.3.99.23). Catalysed by all-trans-retinol 13,14-reductase: si:ch1073-13h15.3 (131550568), 131536306, retsatl (131546454).
- Retinol <=> Retinal. Retinol + NADP+ <=> Retinal + NADPH + H+ (R08379, EC 1.1.1.300, 1.1.1.-). Catalysed by short-chain dehydrogenase/reductase 3: dhrs3a (131531510), dhrs3b (131548900); dehydrogenase/reductase SDR family member 4: dhrs4; retinol dehydrogenase 8: zgc:109982 (131542485), 131545466, 131545476; retinol dehydrogenase 10: 131549473, rdh10a, rdh20, rdh10b; retinol dehydrogenase 12: si:dkey-73n8.3, zgc:112332, rdh12l, crdh, 131543393, 131543923, 131543924, rdh12, crdhl, si:dkey-94e7.2.
- Retinol => Retinyl ester. Phosphatidylcholine + Retinol <=> 2-Acyl-sn-glycero-3-phosphocholine + Retinyl ester (R08387, EC 2.3.1.135). Catalysed by phosphatidylcholine-retinol O-acyltransferase: 131548138, lratb.2, lrata, si:dkey-30k22.5.
- Retinyl ester => 11-cis-Retinol. Retinyl ester + H2O <=> 11-cis-Retinol + Fatty acid (R08388, EC 3.1.1.64). Catalysed by retinoid isomerohydrolase / lutein isomerase: rpe65a (131527276), 131545344.
- Retinol => all-trans-3,4-Didehydroretinol. Retinol + 2 Reduced adrenal ferredoxin + 2 H+ + Oxygen <=> all-trans-3,4-Didehydroretinol + 2 Oxidized adrenal ferredoxin + 2 H2O (R11952, EC 1.14.19.53). Catalysed by all-trans-retinol 3,4-desaturase: cyp27c1 (131542389).

## Compounds on the reference map, across all species
Retinal; Retinol; Retinoate; Rhodopsin; 11-cis-Retinol; Retinyl ester; beta-Carotene; 11-cis-Retinal; Retinyl palmitate; 11-cis-Retinyl palmitate; Bathorhodopsin; Lumirhodopsin; Metarhodopsin; Iodopsin; all-trans-Retinoyl-beta-glucuronide; all-trans-13,14-Dihydroretinol; 9-cis-Retinoic acid; all-trans-4-Hydroxyretinoic acid; all-trans-4-Oxoretinoic acid; all-trans-18-Hydroxyretinoic acid; all-trans-5,6-Epoxyretinoic acid; 9-cis-Retinal; 9-cis-Retinol; 4-Oxoretinol; all-trans-3,4-Didehydroretinol
